Glutamate degradation

Organism: Setaria viridis
Source: Plant Reactome R-SVI-1119458; GO: GABA shunt (GO:0006540)

Inferred computationally, by protein orthology, from the curated rice pathway; names of forms and residue numbers follow that pathway's proteins.

Part of: Amino acid catabolism

Steps in order:

1. Formation of GABA
Equation: L-Glu -> CO2 + GABA
Location: cytosol
Enzyme or catalyst: GAD, glutamate decarboxylase activity (EC 4.1.1.15)
Where:
  L-Glu = L-glutamate(1-)
  GABA = gamma-aminobutyric acid zwitterion
  GAD = any of LOC117861090, LOC117839734, LOC117836422, LOC117862746
Next: step 2

2. Formation of succinic semialdehyde
Equation: GABA + PYR -> L-Ala + SUCCSA
Location: mitochondrial matrix
Enzyme or catalyst: GABA-T [mitochondrion], 4-aminobutyrate:pyruvate transaminase activity (EC 2.6.1.96)
Where:
  PYR = pyruvate
  L-Ala = L-alanine zwitterion
  SUCCSA = 4-oxobutanoate
  GABA-T = any of LOC117865643, LOC117860127
Next: step 3

3. Formation of succinate
Equation: H2O + NAD+ [mitochondrial matrix] + SUCCSA [mitochondrial matrix] -> SUCCA [mitochondrial matrix] + NADH [mitochondrial matrix]
Enzyme or catalyst: LOC117850278 [mitochondrion], succinate-semialdehyde dehydrogenase (NAD+) activity (EC 1.2.1.24)
Where:
  SUCCA = succinate(2-)

Members (7): LOC117836422, LOC117839734, LOC117850278, LOC117860127, LOC117861090, LOC117862746, LOC117865643